A KEGG organism pathway
Organism: Tundrisphaera lichenicola (Prokaryotes > Bacteria > Planctomycetota > Tundrisphaera)
Projected from a reference pathway through KEGG orthologs, so not all of it need apply to this organism.
Only part of this genome's gene assignments is listed here.

Reactions
- Sulfate => Adenylyl sulfate. ATP + Sulfate <=> Diphosphate + Adenylyl sulfate (R00529, EC 2.7.7.4). Catalysed by sulfate adenylyltransferase subunit 2: cysD (P12x_001637).

Name of this pathway: Purine metabolism - Tundrisphaera lichenicola
KEGG pathway tlq00230
Class: Metabolism > Nucleotide metabolism
